Pathway: Benzoate degradation - Rhodococcus antarcticus
KEGG pathway rant00362
Organism: Rhodococcus antarcticus (Prokaryotes > Bacteria > Actinomycetota > Rhodococcus)
Projected from a reference pathway through KEGG orthologs, so not all of it need apply to this organism.
Class: Metabolism > Xenobiotics biodegradation and metabolism

[Reactions]
2-Oxo-2,3-dihydrofuran-5-acetate => 3-Oxoadipate. 2-Oxo-2,3-dihydrofuran-5-acetate + H2O <=> 3-Oxoadipate (R02991, EC 3.1.1.24). Catalysed by 3-oxoadipate enol-lactonase / 4-carboxymuconolactone decarboxylase: pcaD (RHODO2019_00240).
Cyclohexane-1-carboxylate => trans-4-Hydroxycyclohexanecarboxylate. Cyclohexane-1-carboxylate + 2 Reduced ferredoxin + Oxygen + 2 H+ <=> trans-4-Hydroxycyclohexanecarboxylate + 2 Oxidized ferredoxin + H2O (R13327, EC 1.14.15.40). Catalysed by 3-phenylpropionate/trans-cinnamate dioxygenase ferredoxin reductase component: RHODO2019_13285.
2-Hydroxymuconate <=> gamma-Oxalocrotonate (R03966, EC 5.3.2.6). Catalysed by 4-oxalocrotonate tautomerase: RHODO2019_03140, RHODO2019_16900, RHODO2019_17050.
3-Oxoadipate => 3-Oxoadipyl-CoA. Succinyl-CoA + 3-Oxoadipate <=> Succinate + 3-Oxoadipyl-CoA (R02990, EC 2.8.3.6). Catalysed by 3-oxoadipate CoA-transferase, alpha subunit: RHODO2019_06330; 3-oxoadipate CoA-transferase, beta subunit: RHODO2019_06325.
3,4-Dihydroxybenzoate => 3-Carboxy-cis,cis-muconate. 3,4-Dihydroxybenzoate + Oxygen <=> 3-Carboxy-cis,cis-muconate (R01631, EC 1.13.11.3). Catalysed by protocatechuate 3,4-dioxygenase, alpha subunit: pcaG (RHODO2019_00250); protocatechuate 3,4-dioxygenase, beta subunit: pcaH (RHODO2019_00255).
3-Carboxy-cis,cis-muconate => 2-Carboxy-2,5-dihydro-5-oxofuran-2-acetate. 2-Carboxy-2,5-dihydro-5-oxofuran-2-acetate <=> 3-Carboxy-cis,cis-muconate (R03307, EC 5.5.1.2). Catalysed by 3-carboxy-cis,cis-muconate cycloisomerase: pcaB (RHODO2019_00245).
2-Carboxy-2,5-dihydro-5-oxofuran-2-acetate <=> 2-Oxo-2,3-dihydrofuran-5-acetate. 2-Carboxy-2,5-dihydro-5-oxofuran-2-acetate <=> 2-Oxo-2,3-dihydrofuran-5-acetate + CO2 (R03470, EC 4.1.1.44). Catalysed by 3-oxoadipate enol-lactonase / 4-carboxymuconolactone decarboxylase: pcaD.
4-Hydroxybenzoate <=> 3,4-Dihydroxybenzoate. 4-Hydroxybenzoate + Oxygen + NADPH + H+ <=> 3,4-Dihydroxybenzoate + NADP+ + H2O (R01298, EC 1.14.13.2). Catalysed by p-hydroxybenzoate 3-monooxygenase: RHODO2019_00315.
4-Hydroxybenzoyl-CoA => 4-Hydroxybenzoate. 4-Hydroxybenzoyl-CoA + H2O <=> 4-Hydroxybenzoate + CoA (R01301, EC 3.1.2.23). Catalysed by 4-hydroxybenzoyl-CoA thioesterase: RHODO2019_00940.
Benzoyl-CoA => 2,3-Epoxy-2,3-dihydrobenzoyl-CoA. Benzoyl-CoA + NADPH + H+ + Oxygen <=> 2,3-Epoxy-2,3-dihydrobenzoyl-CoA + NADP+ + H2O (R09555, EC 1.14.13.208). Catalysed by benzoyl-CoA 2,3-epoxidase subunit B: boxB (RHODO2019_00955).
2,3-Epoxy-2,3-dihydrobenzoyl-CoA => 3,4-Didehydroadipyl-CoA semialdehyde. 2,3-Epoxy-2,3-dihydrobenzoyl-CoA + 2 H2O <=> 3,4-Didehydroadipyl-CoA semialdehyde + Formate (R09556, EC 4.1.2.44). Catalysed by benzoyl-CoA-dihydrodiol lyase: boxC (RHODO2019_00985).
3-Hydroxypimeloyl-CoA => 3-Oxopimeloyl-CoA. 3-Hydroxypimeloyl-CoA + NAD+ <=> 3-Oxopimeloyl-CoA + NADH + H+ (R05305, EC 1.1.1.35). Catalysed by 3-hydroxyacyl-CoA dehydrogenase / enoyl-CoA hydratase / 3-hydroxybutyryl-CoA epimerase: RHODO2019_05760.
Glutaryl-CoA => Crotonoyl-CoA. Glutaryl-CoA + Electron-transferring flavoprotein <=> Crotonoyl-CoA + Reduced electron-transferring flavoprotein + CO2 (R02488, EC 1.3.8.6). Catalysed by glutaryl-CoA dehydrogenase: RHODO2019_06250, RHODO2019_06255, RHODO2019_00435.
Crotonoyl-CoA => (S)-3-Hydroxybutanoyl-CoA. (S)-3-Hydroxybutanoyl-CoA <=> Crotonoyl-CoA + H2O (R03026, EC 4.2.1.17). Catalysed by enoyl-CoA hydratase: RHODO2019_02045; 3-hydroxyacyl-CoA dehydrogenase / enoyl-CoA hydratase / 3-hydroxybutyryl-CoA epimerase: RHODO2019_05760.
(S)-3-Hydroxybutanoyl-CoA => Acetoacetyl-CoA. (S)-3-Hydroxybutanoyl-CoA + NADP+ <=> Acetoacetyl-CoA + NADPH + H+ (R01976, EC 1.1.1.157). Catalysed by 3-hydroxybutyryl-CoA dehydrogenase: RHODO2019_03940, RHODO2019_17315.
Acetoacetyl-CoA => Acetyl-CoA. 2 Acetyl-CoA <=> CoA + Acetoacetyl-CoA (R00238, EC 2.3.1.9). Catalysed by acetyl-CoA C-acetyltransferase: RHODO2019_03970, RHODO2019_05765, RHODO2019_11600, RHODO2019_12890, RHODO2019_17765.
